S-adenosyl-L-methionine biosynthesis

Organism: Oryza nivara
Source: OnivaraCyc enzyme list, placed on PMN pathways by enzyme name (computationally predicted pathway/genome database)

Reaction steps:
1. ATP + L-methionine + H2O => S-adenosyl-L-methionine + phosphate + diphosphate (EC 2.5.1.6; S-ADENMETSYN-RXN)
   enzyme: methionine adenosyltransferase, encoded by ONIVA05G02340, ONIVA01G14490, ONIVA01G09020

Genes (3): ONIVA05G02340, ONIVA01G14490, ONIVA01G09020

Identifier: SAM-PWY
Synonyms: S-adenosylmethionine biosynthesis
Pathway class: S-adenosyl-L-methionine Biosynthesis
Part of: L-methionine salvage cycle I (bacteria and plants); L-methionine salvage cycle II (plants)
Linked pathways: L-methionine -> L-methionine biosynthesis I
Evidence in the reference record: experimental

Summary (from the reference record of this pathway):
The biosynthesis of S-adenosylmethionine (SAM), an important methyl donor, is from methionine. The condensation of methionine and ATP results in a positively charged and thus active sulfonium ion in SAM, and consequently the bounded methyl group can be easily transferred to methyl acceptors.
